Pathway: Base excision repair - Methylomonas sp. LW13
KEGG pathway metl03410
Organism: Methylomonas sp. LW13 (Prokaryotes > Bacteria > other Gammaproteobacteria > Methylomonas)
Projected from a reference pathway through KEGG orthologs, so not all of it need apply to this organism.
Class: Genetic Information Processing > Replication and repair

Base excision repair (BER) is the predominant DNA damage repair pathway for the processing of small base lesions, derived from oxidation and alkylation damages. BER is normally defined as DNA repair initiated by lesion-specific DNA glycosylases and completed by either of the two sub-pathways: short-patch BER where only one nucleotide is replaced and long-patch BER where 2-13 nucleotides are replaced. Each sub-pathway of BER relies on the formation of protein complexes that assemble at the site of the DNA lesion and facilitate repair in a coordinated fashion. This process of complex formation appears to provide an increase in specificity and efficiency to the BER pathway, thereby facilitating the maintenance of genome integrity by preventing the accumulation of highly toxic repair intermediates.

## Genes
- nth (U737_01740): endonuclease III [K10773; EC 3.2.2.-, 4.2.99.18]
- U737_19425: uracil-DNA glycosylase [K03648; EC 3.2.2.27]
- U737_01190: adenine DNA glycosylase [K03575; EC 3.2.2.31]
- U737_16830: bifunctional DNA-formamidopyrimidine glycosylase/DNA-(apurinic or apyrimidinic site) lyase [K10563; EC 3.2.2.23, 4.2.99.18]
- U737_21450: DNA-3-methyladenine glycosylase I [K01246; EC 3.2.2.20]
- U737_05840: uracil-DNA glycosylase [K21929; EC 3.2.2.27]
- U737_08235: uracil-DNA glycosylase [K21929; EC 3.2.2.27]
- xth (U737_07775): exodeoxyribonuclease III [K01142; EC 3.1.11.2]
- xth (U737_19430): exodeoxyribonuclease III [K01142; EC 3.1.11.2]
- polA (U737_00950): DNA polymerase I [K02335; EC 2.7.7.7]
- recJ (U737_14610): single-stranded-DNA-specific exonuclease RecJ [K07462; EC 3.1.-.-]
- U737_08400: DNA ligase [K01972; EC 6.5.1.2]
